# Methane metabolism - Fibrella sp. ES10-3-2-2
KEGG pathway fib00680
Organism: Fibrella sp. ES10-3-2-2 (Prokaryotes > Bacteria > Bacteroidota > Fibrella)
The steps and any description are KEGG's general ones. This genome's genes are matched to them by orthology.
Class: Metabolism > Energy metabolism

Methane is metabolized principally by methanotrophs and methanogens in the global carbon cycle. Methanotrophs consume methane as the only source of carbon, while methanogens produce methane as a metabolic byproduct. Methylotrophs, which are microorganisms that can obtain energy for growth by oxidizing one-carbon compounds, such as methanol and methane, are situated between methanotrophs and methanogens. Methanogens can obtain energy for growth by converting a limited number of substrates to methane under anaerobic conditions. Three types of methanogenic pathways are known: CO2 to methane, methanol to methane, and acetate to methane. Methanogens use 2-mercaptoethanesulfonate (CoM; coenzyme M) as the terminal methyl carrier in methanogenesis and have four enzymes for CoM biosynthesis. Coenzyme B-Coenzyme M heterodisulfide reductase (Hdr), requiring for the final reaction steps of methanogenic pathway, is divided into two types: cytoplasmic HdrABC in most methanogens and membrane-bound HdrED in Methanosarcina species. In methanotrophs and methyltrophs methane is oxidized to form formaldehyde, which is at the diverging point for further oxidation to CO2 for energy source and assimilation for biosynthesis. There are three pathways that convert formaldehyde to C2 or C3 compounds: serine pathway, ribulose monophosphate pathway, and xylulose monophosphate pathway. The first two pathways are found in prokaryotes and the third is found in yeast. As a special case of methylotrophs, various amines can be used as carbon sources in trimethylamine metabolism.

## Coenzyme M biosynthesis (module M00358, partly present)
Step 1: Phosphoenolpyruvate => (2R)-O-Phospho-3-sulfolactate. (2R)-O-Phospho-3-sulfolactate <=> Sulfite + Phosphoenolpyruvate (R07476, EC 4.4.1.19). Catalysed by phosphosulfolactate synthase: A6C57_14855.
Step 2: (2R)-O-Phospho-3-sulfolactate => (2R)-3-Sulfolactate. (2R)-O-Phospho-3-sulfolactate + H2O <=> (2R)-3-Sulfolactate + Orthophosphate (R05789, EC 3.1.3.71). Catalysed by 2-phosphosulfolactate phosphatase: A6C57_11720.
Step 3: (2R)-3-Sulfolactate => 3-Sulfopyruvate. (2R)-3-Sulfolactate + NAD+ <=> 3-Sulfopyruvate + NADH + H+ (R07136, EC 1.1.1.37). Catalysed by malate dehydrogenase: A6C57_03070.
Step 4: 3-Sulfopyruvate => Sulfoacetaldehyde. Reaction R05774. No gene is listed for this step.
Step 5: Sulfoacetaldehyde => Coenzyme M. Reaction R09153. No gene is listed for this step.

## Serine biosynthesis, glycerate-3P => serine (module M00020, partly present)
Step 1: 3-Phospho-D-glycerate => 3-Phosphonooxypyruvate. 3-Phospho-D-glycerate + NAD+ <=> 3-Phosphonooxypyruvate + NADH + H+ (R01513, EC 1.1.1.95). Catalysed by D-3-phosphoglycerate dehydrogenase / 2-oxoglutarate reductase: A6C57_15335, A6C57_23920.
Step 2: 3-Phosphonooxypyruvate => O-Phospho-L-serine. O-Phospho-L-serine + 2-Oxoglutarate <=> 3-Phosphonooxypyruvate + L-Glutamate (R04173, EC 2.6.1.52). Catalysed by phosphoserine aminotransferase: A6C57_17060.
Step 3: O-Phospho-L-serine => L-Serine. Reaction R00582. No gene is listed for this step.

## Formaldehyde assimilation, xylulose monophosphate pathway (module M00344, partly present)
Step 1: Formaldehyde => Glycerone. Reaction R01440. No gene is listed for this step.
Step 2: Glycerone => Glycerone phosphate. Reaction R01011. No gene is listed for this step.
Step 3: Glycerone phosphate <=> D-Fructose 1,6-bisphosphate. D-Fructose 1,6-bisphosphate <=> Glycerone phosphate + D-Glyceraldehyde 3-phosphate (R01068, EC 4.1.2.13). Catalysed by fructose-bisphosphate aldolase, class II: A6C57_19215.
Step 4: D-Fructose 1,6-bisphosphate => D-Fructose 6-phosphate. D-Fructose 1,6-bisphosphate + H2O <=> D-Fructose 6-phosphate + Orthophosphate (R00762, EC 3.1.3.11). Catalysed by fructose-1,6-bisphosphatase I: A6C57_06470, A6C57_21625.

## Further reactions
* Glycine => L-Serine. 5,10-Methylenetetrahydrofolate + Glycine + H2O <=> Tetrahydrofolate + L-Serine (R00945, EC 2.1.2.1). Catalysed by glycine hydroxymethyltransferase: glyA (A6C57_04410).
* 2-Phospho-D-glycerate <=> Phosphoenolpyruvate. 2-Phospho-D-glycerate <=> Phosphoenolpyruvate + H2O (R00658, EC 4.2.1.11). Catalysed by enolase 1/2/3: eno (A6C57_13855).
* Oxaloacetate => (S)-Malate. (S)-Malate + NAD+ <=> Oxaloacetate + NADH + H+ (R00342, EC 1.1.1.37). Catalysed by malate dehydrogenase: A6C57_03070.
* D-Fructose 6-phosphate => D-Fructose 1,6-bisphosphate. ATP + D-Fructose 6-phosphate <=> ADP + D-Fructose 1,6-bisphosphate (R00756, EC 2.7.1.11). Catalysed by 6-phosphofructokinase 1: A6C57_00700; 6-phosphofructokinase 2: A6C57_05450.
* L-Serine => 5,10-Methylenetetrahydromethanopterin. L-Serine + 5,6,7,8-Tetrahydromethanopterin <=> 5,10-Methylenetetrahydromethanopterin + Glycine + H2O (R09099, EC 2.1.2.1). Catalysed by glycine hydroxymethyltransferase: glyA.
* 2-Phospho-D-glycerate <=> 3-Phospho-D-glycerate (R01518, EC 5.4.2.12). Catalysed by 2,3-bisphosphoglycerate-independent phosphoglycerate mutase: A6C57_13870.
* Formaldehyde => Formate. Formaldehyde + NAD+ + H2O <=> Formate + NADH + H+ (R00604, EC 1.2.1.46). Catalysed by glutathione-independent formaldehyde dehydrogenase: A6C57_10225.

## Other genes on the map
* A6C57_19675: acetyl-coenzyme
